A KEGG organism pathway
Organism: Aeribacillus pallidus (Prokaryotes > Bacteria > Bacilli > Aeribacillus)
The steps and any description are KEGG's general ones. This genome's genes are matched to them by orthology.
Only part of this genome's gene assignments is listed here.

[Reaction sequence 1]
1. L-Arginine => Agmatine. L-Arginine <=> Agmatine + CO2 (R00566, EC 4.1.1.19). Catalysed by arginine decarboxylase: AP3564_12670.
2. Agmatine => Putrescine. Agmatine + H2O <=> Putrescine + Urea (R01157, EC 3.5.3.11). Catalysed by agmatinase: AP3564_04085.
3. New starting compound: S-Adenosyl-L-methionine => S-Adenosylmethioninamine. S-Adenosyl-L-methionine + H+ <=> S-Adenosylmethioninamine + CO2 (R00178, EC 4.1.1.50). Catalysed by S-adenosylmethionine decarboxylase: AP3564_19310.
4. S-Adenosylmethioninamine + Putrescine => Spermidine. S-Adenosylmethioninamine + Putrescine <=> 5'-Methylthioadenosine + Spermidine (R01920, EC 2.5.1.16). Catalysed by spermidine synthase: AP3564_04090, AP3564_04180.

[Reaction sequence 2]
1. L-Glutamate => L-Glutamyl 5-phosphate. ATP + L-Glutamate <=> ADP + L-Glutamyl 5-phosphate (R00239, EC 2.7.2.11). Catalysed by glutamate 5-kinase: AP3564_02295.
2. L-Glutamyl 5-phosphate => L-Glutamate 5-semialdehyde. L-Glutamate 5-semialdehyde + Orthophosphate + NADP+ <=> L-Glutamyl 5-phosphate + NADPH + H+ (R03313, EC 1.2.1.41). Catalysed by glutamate-5-semialdehyde dehydrogenase: AP3564_02300.
3. L-Glutamate 5-semialdehyde <=> (S)-1-Pyrroline-5-carboxylate. L-Glutamate 5-semialdehyde <=> (S)-1-Pyrroline-5-carboxylate + H2O (R03314). Non-enzymatic.
4. (S)-1-Pyrroline-5-carboxylate <=> L-Proline. L-Proline + NADP+ <=> (S)-1-Pyrroline-5-carboxylate + NADPH + H+ (R01251, EC 1.5.1.2). Catalysed by pyrroline-5-carboxylate reductase: AP3564_17655.

[Further reactions]
N4-Acetylaminobutanal => 4-Acetamidobutanoate. N4-Acetylaminobutanal + NAD+ + H2O <=> 4-Acetamidobutanoate + NADH + H+ (R05050, EC 1.2.1.3). Catalysed by aldehyde dehydrogenase (NAD+): AP3564_02695, AP3564_13090, AP3564_13315, AP3564_14975.
(S)-1-Pyrroline-5-carboxylate <=> L-Proline. L-Proline + NAD+ <=> (S)-1-Pyrroline-5-carboxylate + NADH + H+ (R01248, EC 1.5.1.2). Catalysed by pyrroline-5-carboxylate reductase: AP3564_17655.
4-Aminobutyraldehyde => 4-Aminobutanoate. 4-Aminobutyraldehyde + NADP+ + H2O <=> 4-Aminobutanoate + NADPH + H+ (R01986, EC 1.2.1.3). Catalysed by aldehyde dehydrogenase (NAD+): AP3564_02695, AP3564_13090, AP3564_13315, AP3564_14975.
4-Aminobutyraldehyde => 4-Aminobutanoate. 4-Aminobutyraldehyde + NAD+ + H2O <=> 4-Aminobutanoate + NADH + H+ (R02549, EC 1.2.1.3). Catalysed by aldehyde dehydrogenase (NAD+): AP3564_02695, AP3564_13090, AP3564_13315, AP3564_14975.
Creatinine <=> Creatine. Creatinine + H2O <=> Creatine (R01884, EC 3.5.2.10). Catalysed by creatinine amidohydrolase: AP3564_12140.
Creatinine => N-Methylhydantoin. Creatinine + H2O <=> N-Methylhydantoin + Ammonia (R02922, EC 3.5.4.21). Catalysed by cytosine/creatinine deaminase: AP3564_12160, AP3564_12165.
L-1-Pyrroline-3-hydroxy-5-carboxylate => Hydroxyproline. Hydroxyproline + NAD+ <=> L-1-Pyrroline-3-hydroxy-5-carboxylate + NADH + H+ (R03291, EC 1.5.1.2). Catalysed by pyrroline-5-carboxylate reductase: AP3564_17655.
L-1-Pyrroline-3-hydroxy-5-carboxylate => Hydroxyproline. Hydroxyproline + NADP+ <=> L-1-Pyrroline-3-hydroxy-5-carboxylate + NADPH + H+ (R03293, EC 1.5.1.2). Catalysed by pyrroline-5-carboxylate reductase: AP3564_17655.
L-erythro-4-Hydroxyglutamate => (4R)-4-Hydroxy-2-oxoglutarate. L-erythro-4-Hydroxyglutamate + 2-Oxoglutarate <=> (4R)-4-Hydroxy-2-oxoglutarate + L-Glutamate (R05052, EC 2.6.1.1). Catalysed by aspartate aminotransferase: AP3564_16985.
L-erythro-4-Hydroxyglutamate => (4R)-4-Hydroxy-2-oxoglutarate. D-Aspartate + (4R)-4-Hydroxy-2-oxoglutarate <=> Oxaloacetate + L-erythro-4-Hydroxyglutamate (R05053, EC 2.6.1.21). Catalysed by D-alanine transaminase: AP3564_11335.

The pathway described above: Arginine and proline metabolism - Aeribacillus pallidus
KEGG pathway apak00330
Class: Metabolism > Amino acid metabolism

[Modules complete in this genome]
Polyamine biosynthesis, arginine => agmatine => putrescine => spermidine (M00133)
Proline biosynthesis, glutamate => proline (M00015)
